# Oxidative phosphorylation - Mizuhopecten yessoensis (Yesso scallop)
KEGG pathway myi00190
Organism: Mizuhopecten yessoensis (Yesso scallop) (Eukaryotes > Animals > other Protostomes > Mollusks)
Projected from a reference pathway through KEGG orthologs, so not all of it need apply to this organism.
Class: Metabolism > Energy metabolism

Reactions:
  Succinate + Quinone => Fumarate + Hydroquinone. Quinone + Succinate <=> Hydroquinone + Fumarate (R02164, EC 1.3.5.1). Catalysed by succinate dehydrogenase (ubiquinone) flavoprotein subunit: 110450908; succinate dehydrogenase (ubiquinone) iron-sulfur subunit: 110440487; succinate dehydrogenase (ubiquinone) cytochrome b560 subunit: 110464279; succinate dehydrogenase (ubiquinone) membrane anchor subunit: 110466478.
  Ubiquinone + NADH + H+ => Ubiquinol + NAD+. Ubiquinone + NADH + H+ + 4 H+ <=> Ubiquinol + NAD+ + 4 H+ (R11945, EC 7.1.1.2). Catalysed by NADH-ubiquinone oxidoreductase chain 1: ND1 (4910437); NADH-ubiquinone oxidoreductase chain 2: ND2 (4910448); NADH-ubiquinone oxidoreductase chain 3: ND3 (4910449); NADH-ubiquinone oxidoreductase chain 4: ND4 (4910442); NADH-ubiquinone oxidoreductase chain 4L: ND4L (4910440); NADH-ubiquinone oxidoreductase chain 5: ND5 (4910445); NADH-ubiquinone oxidoreductase chain 6: ND6 (4910438); NADH dehydrogenase (ubiquinone) Fe-S protein 1: 110465929; NADH dehydrogenase (ubiquinone) Fe-S protein 2: 110450749; NADH dehydrogenase (ubiquinone) Fe-S protein 3: 110443399; NADH dehydrogenase (ubiquinone) Fe-S protein 7: 110441450; NADH dehydrogenase (ubiquinone) Fe-S protein 8: 110463788; NADH dehydrogenase (ubiquinone) flavoprotein 1: 110459693; NADH dehydrogenase (ubiquinone) flavoprotein 2: 110443735.
  Ubiquinone + Succinate <=> Ubiquinol + Fumarate (R13223, EC 1.3.5.1). Catalysed by succinate dehydrogenase (ubiquinone) flavoprotein subunit: 110450908; succinate dehydrogenase (ubiquinone) iron-sulfur subunit: 110440487.

Other genes on the map:
  110445591: NADH dehydrogenase [ubiquinone] iron-sulfur protein 4, mitochondrial-like [K03937]
  110466944: NADH dehydrogenase [ubiquinone] iron-sulfur protein 6, mitochondrial-like [K03939]
  110465512: uncharacterized protein LOC110465512 [K03944]
  110466235: NADH dehydrogenase [ubiquinone] 1 alpha subcomplex subunit 2-like [K03946]
  110441302: NADH dehydrogenase [ubiquinone] 1 alpha subcomplex subunit 5-like [K03949]
  110453923: NADH dehydrogenase [ubiquinone] 1 alpha subcomplex subunit 6-like [K03950]
  110466628: NADH dehydrogenase [ubiquinone] 1 alpha subcomplex subunit 7-like [K03951]
  110451085: NADH dehydrogenase [ubiquinone] 1 alpha subcomplex subunit 8-like [K03952]
  110445492: NADH dehydrogenase [ubiquinone] 1 alpha subcomplex subunit 9, mitochondrial-like [K03953]
  110465161: NADH dehydrogenase [ubiquinone] 1 alpha subcomplex subunit 10, mitochondrial-like [K03954]
  110453893: acyl carrier protein, mitochondrial-like isoform X1 [K03955]
  110442799: uncharacterized protein LOC110442799 [K03956]
  110456275: NADH dehydrogenase [ubiquinone] 1 alpha subcomplex subunit 12-like [K11352]
  110453098: NADH dehydrogenase [ubiquinone] 1 alpha subcomplex subunit 13-like [K11353]
  110458277: NADH dehydrogenase [ubiquinone] 1 beta subcomplex subunit 2, mitochondrial-like [K03958]
  110458741: uncharacterized protein LOC110458741 [K03959]
  110458853: NADH dehydrogenase [ubiquinone] 1 beta subcomplex subunit 5, mitochondrial-like [K03961]
  110465487: uncharacterized protein LOC110465487 [K03962]
  110463288: NADH dehydrogenase [ubiquinone] 1 beta subcomplex subunit 7-like [K03963]
  110467287: NADH dehydrogenase [ubiquinone] 1 beta subcomplex subunit 8, mitochondrial-like [K03964]
  110451115: NADH dehydrogenase [ubiquinone] 1 beta subcomplex subunit 9-like [K03965]
  110453010: NADH dehydrogenase [ubiquinone] 1 beta subcomplex subunit 10-like [K03966]
  110448860: NADH dehydrogenase [ubiquinone] 1 beta subcomplex subunit 11, mitochondrial-like [K11351]
  110463105: probable NADH dehydrogenase [K03885; EC 1.6.5.9]
  110454455: cytochrome b-c1 complex subunit Rieske, mitochondrial-like [K00411; EC 7.1.1.8]
  CYTB (4910454): cytochrome b [K00412]
  110448193: cytochrome c1, heme protein, mitochondrial-like [K00413]
  110451228: cytochrome b-c1 complex subunit 2, mitochondrial-like [K00415]
  110452551: cytochrome b-c1 complex subunit 6, mitochondrial-like [K00416]
  110446915: cytochrome b-c1 complex subunit 7-like [K00417]
  110456184: protoheme IX farnesyltransferase, mitochondrial-like isoform X1 [K02257; EC 2.5.1.141]
  110444327: protoheme IX farnesyltransferase, mitochondrial-like [K02257; EC 2.5.1.141]
  COX3 (4910436): cytochrome c oxidase subunit III [K02262]
  COX1 (4910443): cytochrome c oxidase subunit I [K02256; EC 7.1.1.9]
  110453644: cytochrome c oxidase subunit 4 isoform 1, mitochondrial-like [K02263]
  110453108: cytochrome c oxidase subunit 5A, mitochondrial-like isoform X1 [K02264]
  110443349: uncharacterized protein LOC110443349 [K02265]
  110458541: uncharacterized protein LOC110458541 [K02266]
  110447517: cytochrome c oxidase subunit 6B-like [K02267]
  110447392: cytochrome c oxidase assembly protein COX11, mitochondrial-like [K02258]
  110447338: cytochrome c oxidase assembly protein COX15 homolog [K02259; EC 1.17.99.9]
  110463207: cytochrome c-like [K08738]
  110454000: ATP synthase subunit alpha, mitochondrial-like [K02132]
  110452283: ATP synthase subunit beta, mitochondrial [K02133; EC 7.1.2.2]
  110460979: ATP synthase subunit gamma, mitochondrial-like [K02136]
  110443582: ATP synthase subunit delta, mitochondrial-like [K02134]
  110454773: ATP synthase subunit O, mitochondrial-like [K02137]
  ATP6 (4910441): ATP synthase F0 subunit 6 [K02126]
  110450695: ATP synthase subunit b, mitochondrial-like [K02127]
  110446623: ATP synthase lipid-binding protein, mitochondrial-like [K02128]
  110450566: uncharacterized protein LOC110450566 [K02138]
  110443210: putative ATP synthase subunit f, mitochondrial [K02130]
  110459775: ATP synthase subunit g, mitochondrial-like [K02140]
  110455187: ATP synthase-coupling factor 6, mitochondrial-like [K02131]
  110462983: V-type proton ATPase catalytic subunit A [K02145; EC 7.1.2.2]
  110451701: V-type proton ATPase subunit B [K02147]
  110441259: V-type proton ATPase subunit C 1-A-like [K02148]
  110455734: V-type proton ATPase subunit D-like [K02149]
  110464086: V-type proton ATPase subunit E-like [K02150]
  110446620: V-type proton ATPase subunit F-like [K02151]
  110442459: V-type proton ATPase subunit G 1-like [K02152]
  110443519: V-type proton ATPase subunit H-like [K02144]
  110460346: V-type proton ATPase 116 kDa subunit a-like isoform X1 [K02154]
  110448612: V-type proton ATPase 116 kDa subunit a-like isoform X1 [K02154]
  110447144: V-type proton ATPase 16 kDa proteolipid subunit [K02155]
  110440415: V-type proton ATPase 21 kDa proteolipid subunit-like [K03661]
  110453352: V-type proton ATPase subunit d-like [K02146]
  110463780: V-type proton ATPase subunit S1-like [K03662]
  110453941: inorganic pyrophosphatase-like [K11726; EC 3.6.1.1]

Modules complete in this genome:
  NADH:ubiquinone oxidoreductase, mitochondria (M00142)
  Succinate dehydrogenase (ubiquinone) (M00148)
  Cytochrome bc1 complex respiratory unit (M00151)
